Glycine biosynthesis in Micrococcus flavus

Class: Amino-acid biosynthesis. Proteins placed by automatic annotation (unreviewed entries).

Sub-pathway: glycine from L-serine
Step 1 of 1: glycine hydroxymethyltransferase (EC 2.1.2.1). Genes: glyA (BJ976_001723, A0A4Y8X172)
  (6R)-5,10-methylene-5,6,7,8-tetrahydrofolate + glycine + H2O = (6S)-5,6,7,8-tetrahydrofolate + L-serine [RHEA:15481]
